S-adenosylmethioninamine biosynthesis in Pseudomonas moraviensis

Class: Amine and polyamine biosynthesis. Proteins placed by automatic annotation (unreviewed entries).

Sub-pathway: S-adenosylmethioninamine from S-adenosyl-L-methionine
Step 1 of 1: adenosylmethionine decarboxylase (EC 4.1.1.50). Genes: speD (CKQ80_16745, A0A2A2PMT0)
  S-adenosyl-L-methionine + H(+) = S-adenosyl 3-(methylsulfanyl)propylamine + CO2 [RHEA:15981]
